Fatty acid biosynthesis in Streptomyces klenkii

Class: Lipid metabolism. Proteins placed by automatic annotation (unreviewed entries).

Member: beta-ketoacyl-[acyl-carrier-protein] synthase III (EC 2.3.1.180). Genes: fabH (D7231_28775, A0A3B0AX22), D7231_17435 (A0A3B0BIM3), fabH (D7231_04890, A0A3B0BSR2), fabH (D7231_09295, A0A3B0BT76)
  malonyl-[ACP] + acetyl-CoA + H(+) = 3-oxobutanoyl-[ACP] + CO2 + CoA [RHEA:12080]
Member: 3-oxoacyl-[acyl-carrier-protein] reductase (EC 1.1.1.100). Genes: fabG (D7231_06850, A0A3B0BRZ6)
  a (3R)-hydroxyacyl-[ACP] + NADP(+) = a 3-oxoacyl-[ACP] + NADPH + H(+) [RHEA:17397]
Member: beta-ketoacyl-[acyl-carrier-protein] synthase I (EC 2.3.1.41); beta-ketoacyl-[acyl-carrier-protein] synthase II (EC 2.3.1.179). Genes: fabF (D7231_09305, A0A3B0BRX7)
  a fatty acyl-[ACP] + malonyl-[ACP] + H(+) = a 3-oxoacyl-[ACP] + holo-[ACP] + CO2 [RHEA:22836]
  (9Z)-hexadecenoyl-[ACP] + malonyl-[ACP] + H(+) = 3-oxo-(11Z)-octadecenoyl-[ACP] + holo-[ACP] + CO2 [RHEA:55040]
Other members. Genes: acpP (D7231_09300, A0A3B0BTL7), D7231_00905 (A0A3B0BW85)
